Organism: Chondrus crispus. Proteins placed by automatic annotation (unreviewed entries).

Sub-pathway: L-homoserine from L-aspartate
Step 1 of 3: aspartate kinase (EC 2.7.2.4); homoserine dehydrogenase (EC 1.1.1.3). Genes: CHC_T00008550001 (R7QQ36)
  L-aspartate + ATP = 4-phospho-L-aspartate + ADP [RHEA:23776]
  L-homoserine + NADP(+) = L-aspartate 4-semialdehyde + NADPH + H(+) [RHEA:15761]

Sub-pathway: L-methionine from L-homocysteine (MetH route)
Step 1 of 1: methionine synthase (EC 2.1.1.13). Genes: CHC_T00005524001 (R7QHF9)
  (6S)-5-methyl-5,6,7,8-tetrahydrofolate + L-homocysteine = (6S)-5,6,7,8-tetrahydrofolate + L-methionine [RHEA:11172]

Not placed at a step:
Other members. Genes: CHC_T00002228001 (R7Q868), CHC_T00009326001 (R7Q9X0)

Pathway: L-methionine biosynthesis via de novo pathway (amino-acid biosynthesis) in Chondrus crispus.
